Hydrogen sulfide biosynthesis in Granulicella rosea

Class: Sulfur metabolism. Proteins placed by automatic annotation (unreviewed entries).

Sub-pathway: sulfite from sulfate
Step 1 of 3: sulfate adenylyltransferase (EC 2.7.7.4). Genes: cysN (SAMN05421770_101187, A0A239CYK1)
  sulfate + ATP + H(+) = adenosine 5'-phosphosulfate + diphosphate [RHEA:18133]
